# Phytohormone action > abscisic acid > conjugation and degradation

Organism: Cucumis sativus
Source: MapMan bin assignment (MapMan store resource 536)

Phytohormone action > abscisic acid > conjugation and degradation > abscisic acid hydroxylase (CYP707A) (4):
csav3_1g034470, csav3_4g007140, csav3_4g034320, csav3_7g008610

Identifier: 11.1.3
Parent bin: Phytohormone action > abscisic acid
Child terms with annotated genes: Phytohormone action > abscisic acid > conjugation and degradation > abscisic acid hydroxylase (CYP707A) (4)
